5-phospho-alpha-D-ribose 1-diphosphate biosynthesis in Cyanistes caeruleus

Class: Metabolic intermediate biosynthesis. Proteins placed by automatic annotation (unreviewed entries).

Sub-pathway: 5-phospho-alpha-D-ribose 1-diphosphate from D-ribose 5-phosphate (route I)
Step 1 of 1: ribose-phosphate diphosphokinase (EC 2.7.6.1). Genes: PRPS2 (A0A8C0ZAE8)
  D-ribose 5-phosphate + ATP = 5-phospho-alpha-D-ribose 1-diphosphate + AMP + H(+) [RHEA:15609]

Not placed at a step:
Other members. Genes: LOC111941923 (A0A8C0VSY9)
